Vesicle trafficking > post-Golgi trafficking > vesicle tethering > RAB-GTPase activities > A-class RAB GTPase
Oryza sativa ssp. indica, MapMan bin assignment (PLAZA 5.0)

Identifier: 22.3.4.1.1
Parent bin: Vesicle trafficking > post-Golgi trafficking > vesicle tethering > RAB-GTPase activities

Genes assigned to this bin (16):
OsR498G0101997100.01, OsR498G0511349200.01, OsR498G1018583800.01, OsR498G0816495600.01, OsR498G0101720100.01, OsR498G0714816100.01, OsR498G0917162200.01, OsR498G0612730000.01, OsR498G0307297400.01, OsR498G0509570500.01, OsR498G0307352600.01, OsR498G0510273200.01, OsR498G0917833300.01, OsR498G0102333600.01, OsR498G0511184000.01, OsR498G0916915900.01
